One subsystem of EMBL GEMs Terribacillus halophilus T h1, a genome-scale metabolic model of Terribacillus halophilus T h1: 109 reactions and 129 genes.
The model file names no subsystems; reactions are grouped by the subsystem or pathway that their identifiers have in BiGG, VMH, KEGG or MetaCyc, so a group may be only a fragment of its pathway.

reaction | equation | compartment | EC | gene rule | PMID
2  hydroxymethyl phenol transport inout via proton symport | H+ [extracellular space] + 2 Hydroxymethyl phenol [extracellular space] ⇌ H+ [cytosol] + 2 Hydroxymethyl phenol [cytosol] | several | - | - | -
2 Phosphoglycolate transport inout via proton symport | H+ [extracellular space] + 2-Phosphoglycolate [extracellular space] ⇌ 2-Phosphoglycolate [cytosol] + H+ [cytosol] | several | - | - | -
3  AMP transport inout via proton symport | 3'-AMP [extracellular space] + H+ [extracellular space] ⇌ H+ [cytosol] + 3'-AMP [cytosol] | several | - | - | -
3  CMP transport in via proton symport | 3'-cmp [extracellular space] + H+ [extracellular space] ⇌ H+ [cytosol] + 3'-cmp [cytosol] | several | - | - | -
Guanosine 3  phsophate transport inout via proton symport | 3'-GMP [extracellular space] + H+ [extracellular space] ⇌ H+ [cytosol] + 3'-GMP [cytosol] | several | - | - | -
3  UMP transport in via proton symport | 3'-UMP [extracellular space] + H+ [extracellular space] ⇌ H+ [cytosol] + 3'-UMP [cytosol] | several | - | - | -
5 Methylthio D ribose transport inout via proton symport | 5-Methylthio-D-ribose [extracellular space] + H+ [extracellular space] ⇌ 5-Methylthio-D-ribose [cytosol] + H+ [cytosol] | several | - | - | -
L arabinitol transport via passive diffusion | L Arabinitol [extracellular space] ⇌ L Arabinitol [cytosol] | several | - | - | -
Adenosine transport in via proton symport | Adenosine [extracellular space] + H+ [extracellular space] → Adenosine [cytosol] + H+ [cytosol] | several | - | WP_077309700.1 | -
Agmatine/putrescine antiporter (periplasm) | Putrescine [cytosol] + Agmatine [periplasm] ⇌ Agmatine [cytosol] + Putrescine [periplasm] | several | - | WP_077305397.1 or WP_077306065.1 | -
L-arabinose transport via ABC system | ATP [cytosol] + H2O [cytosol] + L-Arabinose [extracellular space] → ADP [cytosol] + L-Arabinose [cytosol] + H+ [cytosol] + Phosphate [cytosol] | several | 3.6.3.17 | WP_077310077.1 or (WP_077304972.1 and WP_077304975.1 and WP_077305845.1) | -
Arbutin transport via PEPPyr PTS | Phosphoenolpyruvate [cytosol] + Arbutin [extracellular space] → Arbutin 6-phosphate [cytosol] + Pyruvate [cytosol] | several | - | WP_077306619.1 and WP_077307707.1 and WP_077307709.1 | -
L aspartate reversible transport via proton symport | L-Aspartate [extracellular space] + H+ [extracellular space] ⇌ L-Aspartate [cytosol] + H+ [cytosol] | several | - | WP_077307486.1 | -
Beta Alanine transport in via proton symport | Beta-Alanine [extracellular space] + H+ [extracellular space] → Beta-Alanine [cytosol] + H+ [cytosol] | several | - | WP_077308333.1 | -
Butanesulfonate transport via ABC system | ATP [cytosol] + H2O [cytosol] + Butanesulfonate [extracellular space] → ADP [cytosol] + H+ [cytosol] + Phosphate [cytosol] + Butanesulfonate [cytosol] | several | - | WP_077307673.1 and WP_077307675.1 and WP_077307677.1 | -
Cadmium transport out via ABC system | ATP [cytosol] + Cadmium [cytosol] + H2O [cytosol] → ADP [cytosol] + H+ [cytosol] + Phosphate [cytosol] + Cadmium [extracellular space] | several | 3.6.3.46 | WP_077304410.1 | -
Cadminum transport out via antiport | Cadmium [cytosol] + H+ [extracellular space] + Potassium [extracellular space] → H+ [cytosol] + Potassium [cytosol] + Cadmium [extracellular space] | several | - | WP_077306734.1 | -
Choline transport via ABC system | ATP [cytosol] + H2O [cytosol] + Choline [extracellular space] → ADP [cytosol] + Choline [cytosol] + H+ [cytosol] + Phosphate [cytosol] | several | - | WP_077309327.1 and WP_077309329.1 | -
L-carnitine transport via ABC system | ATP [cytosol] + H2O [cytosol] + L-Carnitine [extracellular space] → ADP [cytosol] + L-Carnitine [cytosol] + H+ [cytosol] + Phosphate [cytosol] | several | - | WP_077309327.1 and WP_077309329.1 | -
Cytosine transport in via proton symport | Cytosine [extracellular space] + H+ [extracellular space] → Cytosine [cytosol] + H+ [cytosol] | several | - | WP_077306436.1 | -
Copper export via ATPase | ATP [cytosol] + Cu2+ [cytosol] + H2O [cytosol] → ADP [cytosol] + H+ [cytosol] + Phosphate [cytosol] + Cu2+ [extracellular space] | several | 3.6.3.4 | WP_077305280.1 or WP_077307458.1 | -
Cytidine transport in via proton symport | Cytidine [extracellular space] + H+ [extracellular space] → Cytidine [cytosol] + H+ [cytosol] | several | - | WP_077306669.1 or WP_077309700.1 | -
D-alanine transport via proton symport | D-Alanine [extracellular space] + H+ [extracellular space] ⇌ D-Alanine [cytosol] + H+ [cytosol] | several | - | WP_077304901.1 or WP_077305825.1 or WP_077305857.1 or WP_077306420.1 | -
Dodecanoate transport via proton symport | Dodecanoate (n-C12:0) [periplasm] + H+ [periplasm] → Dodecanoate (n-C12:0) [cytosol] + H+ [cytosol] | several | - | - | -
Dextrin transport in via proton symport | H+ [extracellular space] + Dextrin [extracellular space] → H+ [cytosol] + Dextrin [cytosol] | several | - | - | -
Dipeptide transport via ABC system  cgly | ATP [cytosol] + H2O [cytosol] + Cys-Gly [extracellular space] → ADP [cytosol] + Cys-Gly [cytosol] + H+ [cytosol] + Phosphate [cytosol] | several | - | WP_077307142.1 and WP_077307144.1 and WP_077307146.1 and WP_077307148.1 | -
D-serine transport via proton symport | H+ [extracellular space] + D-Serine [extracellular space] ⇌ H+ [cytosol] + D-Serine [cytosol] | several | - | WP_077304901.1 or WP_077306420.1 | -
Ethanesulfonate transport via ABC system | ATP [cytosol] + H2O [cytosol] + Ethanesulfonate [extracellular space] → ADP [cytosol] + H+ [cytosol] + Phosphate [cytosol] + Ethanesulfonate [cytosol] | several | - | WP_077307673.1 and WP_077307675.1 and WP_077307677.1 | -
Iron (II) transport via ABC system | ATP [cytosol] + H2O [cytosol] + Fe2+ [extracellular space] → ADP [cytosol] + Fe2+ [cytosol] + H+ [cytosol] + Phosphate [cytosol] | several | - | WP_077306005.1 or WP_077308421.1 or (WP_077306105.1 and WP_077306107.1 and WP_077306109.1) | -
D-fructose transport via PEP:Pyr PTS | Phosphoenolpyruvate [cytosol] + D-Fructose [extracellular space] → D-Fructose 1-phosphate [cytosol] + Pyruvate [cytosol] | several | - | WP_077307711.1 or (WP_077307707.1 and WP_077307709.1 and WP_077307711.1) | -
Fumarate reversible transport via symport | Fumarate [extracellular space] + H+ [extracellular space] ⇌ Fumarate [cytosol] + H+ [cytosol] | several | - | WP_077306888.1 | -
Galactarate transport in via proton symport | H+ [extracellular space] + D Galactarate [extracellular space] → H+ [cytosol] + D Galactarate [cytosol] | several | - | WP_077310526.1 | -
Galactitol transport via PEP:Pyr PTS | Phosphoenolpyruvate [cytosol] + Galactitol [extracellular space] → Galactitol 1-phosphate [cytosol] + Pyruvate [cytosol] | several | - | WP_077308015.1 and WP_077308017.1 and WP_077308019.1 | -
D-glucose transport via ABC system | ATP [cytosol] + H2O [cytosol] + D-Glucose [extracellular space] → ADP [cytosol] + D-Glucose [cytosol] + H+ [cytosol] + Phosphate [cytosol] | several | 3.6.3.17 | WP_077306794.1 and WP_077307466.1 and WP_077307468.1 | -
D gluconate transport via proton symport | H+ [extracellular space] + D Gluconate [extracellular space] → H+ [cytosol] + D Gluconate [cytosol] | several | - | - | -
D-gluconate transport via proton symport, reversible | D-Gluconate [extracellular space] + H+ [extracellular space] ⇌ D-Gluconate [cytosol] + H+ [cytosol] | several | - | WP_077306426.1 | -
D-glucose transport via PEP:Pyr PTS | Phosphoenolpyruvate [cytosol] + D-Glucose [extracellular space] → D-Glucose 6-phosphate [cytosol] + Pyruvate [cytosol] | several | - | WP_077305464.1 and WP_077307707.1 and WP_077307709.1 | -
D-glucuronate transport via proton symport, reversible | D-Glucuronate [extracellular space] + H+ [extracellular space] ⇌ D-Glucuronate [cytosol] + H+ [cytosol] | several | - | WP_077306237.1 | -
L-glutamine transport via ABC system | ATP [cytosol] + H2O [cytosol] + L-Glutamine [extracellular space] → ADP [cytosol] + L-Glutamine [cytosol] + H+ [cytosol] + Phosphate [cytosol] | several | 3.6.3.21 | WP_077306701.1 and WP_077306703.1 and WP_077306705.1 | -
L-glutamate transport via ABC system | ATP [cytosol] + H2O [cytosol] + L-Glutamate [extracellular space] → ADP [cytosol] + L-Glutamate [cytosol] + H+ [cytosol] + Phosphate [cytosol] | several | 3.6.3.21 | WP_077306818.1 and WP_077306820.1 | -
L glutamate transport via proton symport  reversible | L-Glutamate [extracellular space] + H+ [extracellular space] ⇌ L-Glutamate [cytosol] + H+ [cytosol] | several | - | WP_077307486.1 | -
Na+/glutamate symport | L-Glutamate [extracellular space] + Sodium [extracellular space] → L-Glutamate [cytosol] + Sodium [cytosol] | several | - | WP_077307486.1 or WP_077310600.1 | -
Glycine betaine transport via ABC system | ATP [cytosol] + H2O [cytosol] + Glycine betaine [extracellular space] → ADP [cytosol] + Glycine betaine [cytosol] + H+ [cytosol] + Phosphate [cytosol] | several | - | (WP_077309327.1 and WP_077309329.1) or (WP_077306259.1 and WP_077306932.1 and WP_077310319.1) or (WP_077310317.1 and WP_077310319.1 and WP_077310320.1) | -
Glycine betaine transport via proton symport, reversible | Glycine betaine [extracellular space] + H+ [extracellular space] ⇌ Glycine betaine [cytosol] + H+ [cytosol] | several | - | WP_077306325.1 or WP_077309926.1 | -
Sn-Glycerol 3-phosphate transport via ABC system | ATP [cytosol] + H2O [cytosol] + Glycerol 3-phosphate [extracellular space] → ADP [cytosol] + Glycerol 3-phosphate [cytosol] + H+ [cytosol] + Phosphate [cytosol] | several | 3.6.3.20 | WP_077306787.1 and WP_077306790.1 and WP_077306792.1 | -
Glycerol transport via uniport (facilitated diffusion) | Glycerol [extracellular space] → Glycerol [cytosol] | several | - | WP_077307591.1 | -
Hexadecanoate transport via proton symport | H+ [periplasm] + Hexadecanoate (n-C16:0) [periplasm] → H+ [cytosol] + Hexadecanoate (n-C16:0) [cytosol] | several | - | WP_077307103.1 | -
Hexanesulfonate transport via ABC system | ATP [cytosol] + H2O [cytosol] + Hexanesulfonate [extracellular space] → ADP [cytosol] + H+ [cytosol] + Phosphate [cytosol] + Hexanesulfonate [cytosol] | several | - | WP_077307673.1 and WP_077307675.1 and WP_077307677.1 | -
L histidine reversible transport via proton symport | H+ [extracellular space] + L-Histidine [extracellular space] ⇌ H+ [cytosol] + L-Histidine [cytosol] | several | - | WP_077306065.1 or WP_077306600.1 | -
Hydroquinone transport inout via proton symport | H+ [extracellular space] + Hydroquinone [extracellular space] ⇌ H+ [cytosol] + Hydroquinone [cytosol] | several | - | - | -
L isoleucine reversible transport via proton symport | H+ [extracellular space] + L-Isoleucine [extracellular space] ⇌ H+ [cytosol] + L-Isoleucine [cytosol] | several | - | WP_077306575.1 | -
Inositol transport in via proton symport | H+ [extracellular space] + Myo-Inositol [extracellular space] ⇌ H+ [cytosol] + Myo-Inositol [cytosol] | several | - | - | -
Isethionate transport via ABC system | ATP [cytosol] + H2O [cytosol] + Isethionate [extracellular space] → ADP [cytosol] + H+ [cytosol] + Phosphate [cytosol] + Isethionate [cytosol] | several | - | WP_077307673.1 and WP_077307675.1 and WP_077307677.1 | -
Potassium transport via uniport (facilitated diffusion) | Potassium [extracellular space] → Potassium [cytosol] | several | - | WP_077307899.1 | -
Lactose transport via ABC system (import) | ATP [cytosol] + H2O [cytosol] + Lactose [extracellular space] → ADP [cytosol] + H+ [cytosol] + Lactose [cytosol] + Phosphate [cytosol] | several | - | WP_077308267.1 and WP_077308269.1 and WP_077310584.1 | -
L leucine reversible transport via proton symport | H+ [extracellular space] + L-Leucine [extracellular space] ⇌ H+ [cytosol] + L-Leucine [cytosol] | several | - | WP_077306575.1 | -
L lysine transport out via proton antiport reversible | L-Lysine [cytosol] + H+ [extracellular space] → H+ [cytosol] + L-Lysine [extracellular space] | several | - | WP_077306573.1 | -
D malate transport in via proton symport | H+ [extracellular space] + D-Malate [extracellular space] → H+ [cytosol] + D-Malate [cytosol] | several | - | - | -
Malate HNa lactate antiporter | L-Lactate [cytosol] + Sodium [cytosol] + 2 H+ [extracellular space] + L-Malate [extracellular space] → 2 H+ [cytosol] + L-Malate [cytosol] + L-Lactate [extracellular space] + Sodium [extracellular space] | several | - | WP_077306917.1 | -
L malate reversible transport via proton symport | H+ [extracellular space] + L-Malate [extracellular space] ⇌ H+ [cytosol] + L-Malate [cytosol] | several | - | WP_077306888.1 | -
Namalate symporter | L-Malate [extracellular space] + Sodium [extracellular space] → L-Malate [cytosol] + Sodium [cytosol] | several | - | WP_077308053.1 | -
Maltose transport via ABC system | ATP [cytosol] + H2O [cytosol] + Maltose [extracellular space] → ADP [cytosol] + H+ [cytosol] + Maltose [cytosol] + Phosphate [cytosol] | several | 3.6.3.19 | (WP_077306794.1 and WP_077307466.1 and WP_077307468.1) or (WP_077309423.1 and WP_077309425.1 and WP_077309427.1) | -
MALTHPabc | ATP [cytosol] + H2O [cytosol] + Maltoheptaose [extracellular space] → ADP [cytosol] + H+ [cytosol] + Maltoheptaose [cytosol] + Phosphate [cytosol] | several | - | WP_077306794.1 and WP_077307466.1 and WP_077307468.1 | -
MAN1P transport inout via proton symport | H+ [extracellular space] + D-Mannose 1-phosphate [extracellular space] ⇌ H+ [cytosol] + D-Mannose 1-phosphate [cytosol] | several | - | - | -
D-mannose transport via PEP:Pyr PTS | Phosphoenolpyruvate [cytosol] + D-Mannose [extracellular space] → D-Mannose 6-phosphate [cytosol] + Pyruvate [cytosol] | several | - | WP_077307707.1 and WP_077307709.1 and WP_077310497.1 | -
L-methionine transport via ABC system | ATP [cytosol] + H2O [cytosol] + L-Methionine [extracellular space] → ADP [cytosol] + H+ [cytosol] + L-Methionine [cytosol] + Phosphate [cytosol] | several | - | (WP_077306804.1 and WP_077306806.1 and WP_077310533.1) or (WP_077307817.1 and WP_077310570.1 and WP_077310571.1) or (WP_077309203.1 and WP_077309205.1 and WP_077309207.1 and WP_077309209.1) | -
L methionine S oxide transport via ABC system | ATP [cytosol] + H2O [cytosol] + L Methionine S oxide [extracellular space] → ADP [cytosol] + H+ [cytosol] + Phosphate [cytosol] + L Methionine S oxide [cytosol] | several | - | (WP_077307817.1 and WP_077310570.1 and WP_077310571.1) or (WP_077309203.1 and WP_077309205.1 and WP_077309207.1 and WP_077309209.1) | -
Magnesium transport in/out via permease (no H+) | Magnesium [extracellular space] → Magnesium [cytosol] | several | - | WP_077304451.1 or WP_077305239.1 or WP_077310164.1 | -
Manganese transport via ABC system | ATP [cytosol] + H2O [cytosol] + Mn2+ [extracellular space] → ADP [cytosol] + H+ [cytosol] + Mn2+ [cytosol] + Phosphate [cytosol] | several | 3.6.3.35 | WP_077307029.1 or (WP_077307797.1 and WP_077307799.1) or (WP_077310131.1 and WP_077310133.1 and WP_077310136.1 and WP_077310636.1) | -
Mannitol transport via PEP:Pyr PTS | Phosphoenolpyruvate [cytosol] + D-Mannitol [extracellular space] → D-Mannitol 1-phosphate [cytosol] + Pyruvate [cytosol] | several | - | WP_077306846.1 and WP_077307707.1 and WP_077307709.1 | -
Manganese transport in via proton symport | H+ [extracellular space] + Mn2+ [extracellular space] → H+ [cytosol] + Mn2+ [cytosol] | several | - | WP_077305214.1 | -
Methanesulfonate transport via ABC system | ATP [cytosol] + H2O [cytosol] + Methanesulfonate [extracellular space] → ADP [cytosol] + H+ [cytosol] + Methanesulfonate [cytosol] + Phosphate [cytosol] | several | - | WP_077307673.1 and WP_077307675.1 and WP_077307677.1 | -
Sodium proton antiporter (H:NA is 2) | Sodium [cytosol] + 2 H+ [extracellular space] → 2 H+ [cytosol] + Sodium [extracellular space] | several | - | WP_077306911.1 | -
Nickel transport via ABC system | ATP [cytosol] + H2O [cytosol] + Nickel [extracellular space] → ADP [cytosol] + H+ [cytosol] + Nickel [cytosol] + Phosphate [cytosol] | several | 3.6.3.24 | - | -
Nitrate transport in via proton symport | Nitrate [cytosol] + H+ [extracellular space] → H+ [cytosol] + Nitrate [extracellular space] | several | - | - | -
Octadecanoate transport via proton symport | H+ [periplasm] + Octadecanoate (n-C18:0) [periplasm] → H+ [cytosol] + Octadecanoate (n-C18:0) [cytosol] | several | - | - | -
Octadecenoate transport via proton symport | H+ [periplasm] + Octadecenoate (n-C18:1) [periplasm] → H+ [cytosol] + Octadecenoate (n-C18:1) [cytosol] | several | - | - | -
L phenylalanine reversible transport via proton symport | H+ [extracellular space] + L-Phenylalanine [extracellular space] ⇌ H+ [cytosol] + L-Phenylalanine [cytosol] | several | - | WP_077306065.1 | -
Phosphate transport via ABC system | ATP [cytosol] + H2O [cytosol] + Phosphate [extracellular space] → ADP [cytosol] + H+ [cytosol] + 2 Phosphate [cytosol] | several | 3.6.3.27 | WP_077308646.1 and WP_077308648.1 and WP_077308650.1 and WP_077308652.1 and WP_077308654.1 | -
Phosphate transport in/out via three Na+ symporter | 3 Sodium [extracellular space] + Phosphate [extracellular space] → 3 Sodium [cytosol] + Phosphate [cytosol] | several | - | WP_077310547.1 | -
L-proline transport via ABC system | ATP [cytosol] + H2O [cytosol] + L-Proline [extracellular space] → ADP [cytosol] + H+ [cytosol] + Phosphate [cytosol] + L-Proline [cytosol] | several | - | (WP_077309327.1 and WP_077309329.1) or (WP_077306259.1 and WP_077306932.1 and WP_077310319.1) | -
D-ribose transport via ABC system | ATP [cytosol] + H2O [cytosol] + D-Ribose [extracellular space] → ADP [cytosol] + H+ [cytosol] + Phosphate [cytosol] + D-Ribose [cytosol] | several | 3.6.3.17 | WP_077306794.1 and WP_077307466.1 and WP_077307468.1 | -
Riboflavin transport in via proton symport | H+ [extracellular space] + Riboflavin [extracellular space] → H+ [cytosol] + Riboflavin [cytosol] | several | - | WP_077307909.1 | -
Salicin transport via PEP:Pyr PTS | Phosphoenolpyruvate [cytosol] + Salicin [extracellular space] → Pyruvate [cytosol] + Salicin 6-phosphate [cytosol] | several | - | WP_077306619.1 and WP_077307707.1 and WP_077307709.1 | -
L serine reversible transport via proton symport | H+ [extracellular space] + L-Serine [extracellular space] ⇌ H+ [cytosol] + L-Serine [cytosol] | several | - | WP_077304901.1 | -
Sulfate transport in via proton symport | H+ [extracellular space] + Sulfate [extracellular space] → H+ [cytosol] + Sulfate [cytosol] | several | - | WP_077305605.1 or WP_077306738.1 | -
Spermidine transport via ABC system | ATP [cytosol] + H2O [cytosol] + Spermidine [extracellular space] → ADP [cytosol] + H+ [cytosol] + Phosphate [cytosol] + Spermidine [cytosol] | several | 3.6.3.31 | WP_077306623.1 and WP_077306625.1 and WP_077306627.1 and WP_077306629.1 | -
Sulfur diffusion | Sulfur [extracellular space] ⇌ Sulfur [cytosol] | several | - | none (spontaneous) | -
Sucrose transport via PEP:Pyr PTS | Phosphoenolpyruvate [cytosol] + Sucrose [extracellular space] → Pyruvate [cytosol] + Sucrose 6-phosphate [cytosol] | several | - | WP_077307482.1 and WP_077307707.1 and WP_077307709.1 | -
Sulfoacetate transport via ABC system | ATP [cytosol] + H2O [cytosol] + Sulfoacetate [extracellular space] → ADP [cytosol] + H+ [cytosol] + Phosphate [cytosol] + Sulfoacetate [cytosol] | several | - | WP_077307673.1 and WP_077307675.1 and WP_077307677.1 | -
Tartrate/succinate antiporter | Succinate [cytosol] + L-tartrate [extracellular space] ⇌ L-tartrate [cytosol] + Succinate [extracellular space] | several | - | - | -
Taurine transport via ABC system | ATP [cytosol] + H2O [cytosol] + Taurine [extracellular space] → ADP [cytosol] + H+ [cytosol] + Phosphate [cytosol] + Taurine [cytosol] | several | 3.6.3.36 | WP_077307673.1 and WP_077307675.1 and WP_077307677.1 | -
Thiamine transport via ABC system | ATP [cytosol] + H2O [cytosol] + Thiamin [extracellular space] → ADP [cytosol] + H+ [cytosol] + Phosphate [cytosol] + Thiamin [cytosol] | several | - | - | -
Thymidine transport in via proton symport | H+ [extracellular space] + Thymidine [extracellular space] → H+ [cytosol] + Thymidine [cytosol] | several | - | WP_077306669.1 or WP_077309700.1 | -
Trehalose  transport via ABC system | ATP [cytosol] + H2O [cytosol] + Trehalose [extracellular space] → ADP [cytosol] + H+ [cytosol] + Phosphate [cytosol] + Trehalose [cytosol] | several | - | WP_077306794.1 and WP_077307466.1 and WP_077307468.1 | -
Trehalose transport via PEP:Pyr PTS | Phosphoenolpyruvate [cytosol] + Trehalose [extracellular space] → Pyruvate [cytosol] + Alpha,alpha'-Trehalose 6-phosphate [cytosol] | several | 2.7.1.69 | WP_077305879.1 and WP_077307707.1 and WP_077307709.1 | -
L tryptophan reversible transport via proton symport | H+ [extracellular space] + L-Tryptophan [extracellular space] ⇌ H+ [cytosol] + L-Tryptophan [cytosol] | several | - | WP_077306065.1 | -
Tetradecanoate transport via proton symport | H+ [periplasm] + Tetradecanoate (n-C14:0) [periplasm] → H+ [cytosol] + Tetradecanoate (n-C14:0) [cytosol] | several | - | - | -
L tyrosine reversible transport via proton symport | H+ [extracellular space] + L-Tyrosine [extracellular space] ⇌ H+ [cytosol] + L-Tyrosine [cytosol] | several | - | WP_077306065.1 | -
Uracil transport in via proton symport | H+ [extracellular space] + Uracil [extracellular space] → H+ [cytosol] + Uracil [cytosol] | several | - | WP_077303959.1 | -
L valine reversible transport via proton symport | H+ [extracellular space] + L-Valine [extracellular space] ⇌ H+ [cytosol] + L-Valine [cytosol] | several | - | WP_077306575.1 | -
D-xylose transport via ABC system | ATP [cytosol] + H2O [cytosol] + D-Xylose [extracellular space] → ADP [cytosol] + H+ [cytosol] + Phosphate [cytosol] + D-Xylose [cytosol] | several | - | (WP_077306794.1 and WP_077307466.1 and WP_077307468.1) or (WP_077309417.1 and WP_077309419.1 and WP_077310618.1) | -
D-xylose transport in via proton symport | H+ [extracellular space] + D-Xylose [extracellular space] → H+ [cytosol] + D-Xylose [cytosol] | several | - | WP_077305403.1 | -
Calcium efflux  via ABC system | ATP [cytosol] + Calcium [cytosol] + H2O [cytosol] → ADP [cytosol] + H+ [cytosol] + Phosphate [cytosol] + Calcium [extracellular space] | several | 3.6.3, 3.6.3.8 | WP_077309696.1 | -
Citrate transport in via Ca complex | Calcium [extracellular space] + Citrate [extracellular space] + H+ [extracellular space] → Calcium [cytosol] + Citrate [cytosol] + H+ [cytosol] | several | - | WP_077307250.1 | -
Cobalt transport via ABC system | ATP [cytosol] + H2O [cytosol] + Co2+ [extracellular space] → ADP [cytosol] + Co2+ [cytosol] + H+ [cytosol] + Phosphate [cytosol] | several | - | (WP_077309985.1 and WP_077309987.1) or (WP_077304175.1 and WP_077304178.1 and WP_077304181.1) | -
Cobalt (Co+2) transport via diffusion (extracellular to cytoplasm) | Co2+ [cytosol] ⇌ Co2+ [extracellular space] | several | - | WP_077305239.1 | -
Zinc transport out via antiport | Zinc [cytosol] + H+ [extracellular space] + Potassium [extracellular space] → H+ [cytosol] + Potassium [cytosol] + Zinc [extracellular space] | several | - | WP_077306734.1 | -
Zinc transport via ABC system | ATP [cytosol] + H2O [cytosol] + Zinc [extracellular space] → ADP [cytosol] + H+ [cytosol] + Phosphate [cytosol] + Zinc [cytosol] | several | 3.6.3.5 | WP_077307029.1 or (WP_077307797.1 and WP_077307799.1) | -

Subsystem: Transport